Organism: Youngiibacter fragilis 232.1. Proteins placed by automatic annotation (unreviewed entries).

Sub-pathway: UDP from UMP (UMPK route)
Step 1 of 1: UMP kinase (EC 2.7.4.22). Genes: pyrH (T472_0203310, V7I9M7)
  UMP + ATP = UDP + ADP [RHEA:24400]

Sub-pathway: CTP from UDP
Step 2 of 2: CTP synthase (glutamine hydrolyzing) (EC 6.3.4.2). Genes: pyrG (T472_0201275, V7I9A5)
  UTP + L-glutamine + ATP + H2O = CTP + L-glutamate + ADP + phosphate + 2 H(+) [RHEA:26426]
  UTP + NH4(+) + ATP = CTP + ADP + phosphate + 2 H(+) [RHEA:16597]
  L-glutamine + H2O = L-glutamate + NH4(+) [RHEA:15889]

Pathway: CTP biosynthesis via de novo pathway (pyrimidine metabolism) in Youngiibacter fragilis 232.1.
